One subsystem of AGORA2 Streptococcus oralis ERR2221353, a genome-scale metabolic model of Streptococcus oralis ERR2221353, version 2.01: 10 reactions and 8 genes.

reaction | equation | compartment | EC | gene rule | PMID
5-deoxyadenosine nuclosidase | 5-Deoxyadenosine + H2O => 5-deoxyribose + Adenine | cytosol | - | - | -
Agmantine deiminase | agmatinium(2+) + H2O => N-Carbamoylputrescine + Ammonium | cytosol | 3.5.3.12 | ERR2221353.contigs.RAST.CDS.37 | -
Arginine deiminase | L-arginine + H2O => L-citrulline + Ammonium | cytosol | 3.5.3.6 | ERR2221353.contigs.RAST.CDS.1930 | -
Carbamate kinase | ATP + CO2 + Ammonium <=> ADP + Carbamoyl phosphate + 2 H+ | cytosol | 2.7.2.2 | ERR2221353.contigs.RAST.CDS.1928 | -
L-Erythro-4-Hydroxyglutamate:2-Oxoglutarate Aminotransferase | 2-Oxoglutarate + erythro-4-hydroxy-L-glutamate(1-) => 4-hydroxy-2-oxoglutarate(2-) + L-glutamate | cytosol | 2.6.1.1 | ERR2221353.contigs.RAST.CDS.842 | -
glutamate 5-kinase | ATP + L-glutamate => ADP + L-Glutamate 5-phosphate | cytosol | 2.7.2.11 | ERR2221353.contigs.RAST.CDS.1731 | -
Glutamate-5-semialdehyde dehydrogenase, reversible | L-Glutamate 5-phosphate + H+ + NADPH <=> L-Glutamate 5-semialdehyde + NADP+ + phosphate | cytosol | 1.2.1.41 | ERR2221353.contigs.RAST.CDS.1730 | -
methylthioadenosine nucleosidase | 5-Methylthioadenosine + H2O => 5-Methylthio-D-ribose + Adenine | cytosol | 3.2.2.16 | ERR2221353.contigs.RAST.CDS.810 and ERR2221353.contigs.RAST.CDS.810 | -
L-ProlineNADP+ 5-oxidoreductase | NADP+ + L-proline <=> 1-Pyrroline-5-carboxylate + 2 H+ + NADPH | cytosol | 1.5.1.2 | ERR2221353.contigs.RAST.CDS.1729 | -
L-ProlineNAD+ 5-Oxidoreductase | NAD+ + L-proline => 1-Pyrroline-5-carboxylate + 2 H+ + NADH | cytosol | 1.5.1.2, 1.5.99.8 | ERR2221353.contigs.RAST.CDS.1729 | -

Genes: ERR2221353.contigs.RAST.CDS.37, ERR2221353.contigs.RAST.CDS.1930, ERR2221353.contigs.RAST.CDS.1928, ERR2221353.contigs.RAST.CDS.842, ERR2221353.contigs.RAST.CDS.1730, ERR2221353.contigs.RAST.CDS.1731, ERR2221353.contigs.RAST.CDS.810, ERR2221353.contigs.RAST.CDS.1729

Subsystem: Arginine and proline metabolism